Pathway: Toluene degradation - Methylophaga marina
KEGG pathway mmaf00623
Organism: Methylophaga marina (Prokaryotes > Bacteria > other Gammaproteobacteria > Methylophaga)
The steps and any description are KEGG's general ones. This genome's genes are matched to them by orthology.
Class: Metabolism > Xenobiotics biodegradation and metabolism

[Reactions]
* 3-Chloro-2-methyldienelactone => 3-Chloro-2-methylmaleylacetate. 3-Chloro-2-methyldienelactone + H2O <=> 3-Chloro-2-methylmaleylacetate (R09220, EC 3.1.1.45). Catalysed by carboxymethylenebutenolidase: GCM100_01460.
* 2-Chloro-5-methyl-cis-dienelactone => 2-Chloro-5-methylmaleylacetate. 2-Chloro-5-methyl-cis-dienelactone + H2O <=> 2-Chloro-5-methylmaleylacetate (R09222, EC 3.1.1.45). Catalysed by carboxymethylenebutenolidase: GCM100_01460.
